EMBL GEMs Roseinatronobacter thiooxidans ALG1: Cysteine Metabolism
Organism: Roseinatronobacter thiooxidans ALG1
9 reactions and 16 genes.
The model file names no subsystems; reactions are grouped by the subsystem or pathway that their identifiers have in BiGG, VMH, KEGG or MetaCyc, so a group may be only a fragment of its pathway.

reaction | equation | compartment | EC | gene rule | PMID
Alanyl aminopeptidase (cys-gly) | Cys-Gly + H2O → L-Cysteine + Glycine | cytosol | 3.4.13.18 | WP_071469049.1 or WP_071470686.1 or WP_084386068.1 | -
Sulfate adenyltransferase | ATP + GTP + H2O + Sulfate → Adenosine 5'-phosphosulfate + GDP + Phosphate + Diphosphate | cytosol | 2.7.7.4 | WP_071470290.1 or (WP_071468735.1 and WP_071471034.1) | -
Adenylyl-sulfate kinase | Adenosine 5'-phosphosulfate + ATP → ADP + H+ + 3'-Phosphoadenylyl sulfate | cytosol | 2.7.1.25 | WP_084386228.1 | -
Phosphoadenylyl-sulfate reductase (thioredoxin) | 3'-Phosphoadenylyl sulfate + Reduced thioredoxin → 2 H+ + Adenosine 3',5'-bisphosphate + Sulfite + Oxidized thioredoxin | cytosol | 1.8.4.8 | WP_071468372.1 or WP_084386096.1 | -
3',5'-bisphosphate nucleotidase | H2O + Adenosine 3',5'-bisphosphate → AMP + Phosphate | cytosol | 3.1.3.7 | WP_071469631.1 or WP_071470935.1 | -
Phosphoadenylyl-sulfate reductase (glutaredoxin) | Glutaredoxin (reduced) + 3'-Phosphoadenylyl sulfate → Glutaredoxin (oxidized) + 2 H+ + Adenosine 3',5'-bisphosphate + Sulfite | cytosol | 1.8.4.8 | WP_071469414.1 | -
Serine O-acetyltransferase | Acetyl-CoA + L-Serine ⇌ O-Acetyl-L-serine + CoA | cytosol | 2.3.1.30 | WP_071469173.1 | -
Cysteine synthase | O-Acetyl-L-serine + Hydrogen sulfide → Acetate + L-Cysteine + H+ | cytosol | 2.5.1.65 | WP_071469620.1 or WP_071469650.1 | -
O-acetyl-L-serine sulfhydrylase | O-Acetyl-L-serine + Thiosulfate → Acetate + S-Sulfo-L-cysteine | cytosol | 2.5.1.47 | WP_071470644.1 | -

Genes: WP_084386228.1, WP_071469049.1, WP_071470686.1, WP_084386068.1, WP_071469631.1, WP_071470935.1, WP_071469620.1, WP_071469650.1, WP_071468372.1, WP_084386096.1, WP_071469414.1, WP_071470290.1, WP_071468735.1, WP_071471034.1, WP_071469173.1, WP_071470644.1